Organism: Mus musculus (translated from human by orthology)

Regulation collected from pathway and interaction resources:
1. Phosphorylation at Ser34 by Akt1 [SIGNOR; PMID 20682768]
2. Phosphorylation at Thr127 by Akt1 [SIGNOR; PMID 20682768]
3. Phosphorylation at Ser141 by [this gene product] [SIGNOR; PMID 20682768]; [this gene product] [SIGNOR; PMID 20682768]
4. Phosphorylation at Thr343 by Akt2 [PhosphoSite]

Target: Clk2
Identifier: O35491
Protein name: Dual specificity protein kinase CLK2